# Terpenoid backbone biosynthesis - Candidatus Nanopusillus acidilobi
KEGG pathway naa00900
Organism: Candidatus Nanopusillus acidilobi (Prokaryotes > Archaea > Nanobdellota > Nanopusillus)
Derived from the reference map by orthology, which does not show that the pathway is active here.
Only part of this genome's gene assignments is listed here.
Class: Metabolism > Metabolism of terpenoids and polyketides

Reactions:
  Geranylgeranyl diphosphate => tritrans,heptacis-Undecaprenyl diphosphate. Geranylgeranyl diphosphate + 7 Isopentenyl diphosphate <=> 7 Diphosphate + tritrans,heptacis-Undecaprenyl diphosphate (R09730, EC 2.5.1.89). Catalysed by tritrans,polycis-undecaprenyl-diphosphate synthase [geranylgeranyl-diphosphate specific]: Nps_02790.
